# Lipid metabolism > lipid trafficking > endoplasmic reticulum-plastid lipid transfer > phospholipid transverse translocation > ALA-ALIS flippase complex > regulatory component ALIS

Organism: Calamus simplicifolius
Source: MapMan bin assignment (PLAZA 5.0)

Genes assigned to this bin (7):
CALSI_Maker00014539, CALSI_Maker00026510, CALSI_Maker00005416, CALSI_Maker00041090, CALSI_Maker00039989, CALSI_Maker00000507, CALSI_Maker00016556

Identifier: 5.8.2.1.1.2
Parent bin: Lipid metabolism > lipid trafficking > endoplasmic reticulum-plastid lipid transfer > phospholipid transverse translocation > ALA-ALIS flippase complex
